Organism: Methylobacterium nodulans ORS 2060. Proteins placed by automatic annotation (unreviewed entries).

Member: preQ1 synthase (EC 1.7.1.13). Genes: queF (Mnod_6510, B8IDB3)
  7-aminomethyl-7-carbaguanine + 2 NADP(+) = 7-cyano-7-carbaguanine + 2 NADPH + 3 H(+) [RHEA:13409]
Member: tRNA-guanosine(34) preQ1 transglycosylase (EC 2.4.2.29). Genes: tgt (Mnod_2655, B8IE72)
  7-aminomethyl-7-carbaguanine + guanosine(34) in tRNA = 7-aminomethyl-7-carbaguanosine(34) in tRNA + guanine [RHEA:24104]
Member: S-adenosylmethionine:tRNA ribosyltransferase-isomerase (EC 2.4.99.17). Genes: queA (Mnod_2656, B8IE73)
  7-aminomethyl-7-carbaguanosine(34) in tRNA + S-adenosyl-L-methionine = epoxyqueuosine(34) in tRNA + adenine + L-methionine + 2 H(+) [RHEA:32155]

Pathway: tRNA-queuosine biosynthesis (trna modification) in Methylobacterium nodulans ORS 2060.
